One subsystem of AGORA2 Metakosakonia massiliensis JC163, a genome-scale metabolic model of Metakosakonia massiliensis JC163, version 2.01: 3 reactions and 2 genes.
Reactions are grouped by the subsystem they have in other AGORA2 strains.

reaction | equation | compartment | EC | gene rule | PMID
6, 7-Dihydropteridine Reductase | 6,7-dihydrobiopterin + H+ + NADH -> NAD+ + 5,6,7,8-tetrahydrobiopterin | cytoplasm | 1.5.1.34 | Metakosakonia_massiliensis_JC163.RAST.CDS.3749 | -
GTP Cyclohydrolase I | GTP + H2O -> 7,8-dihydroneopterin 3-triphosphate(4-) + Formate + H+ | cytoplasm | 3.5.4.16 | Metakosakonia_massiliensis_JC163.RAST.CDS.384 | -
NADPH:6, 7-Dihydropteridine Oxidoreductase Ec:1.5.1.34 | 6,7-dihydrobiopterin + H+ + NADPH -> NADP+ + 5,6,7,8-tetrahydrobiopterin | cytoplasm | - | Metakosakonia_massiliensis_JC163.RAST.CDS.3749 | -

Subsystem: Tetrahydrobiopterin metabolism